S-adenosylmethioninamine biosynthesis in Luteimonas deserti

Class: Amine and polyamine biosynthesis. Proteins placed by automatic annotation (unreviewed entries).

Sub-pathway: S-adenosylmethioninamine from S-adenosyl-L-methionine
Step 1 of 1: adenosylmethionine decarboxylase (EC 4.1.1.50). Genes: speD (H0E82_05565, A0A7Z0TZH3)
  S-adenosyl-L-methionine + H(+) = S-adenosyl 3-(methylsulfanyl)propylamine + CO2 [RHEA:15981]
